FRS-mediated FGFR3 signaling

Organism: Drosophila melanogaster
Source: Reactome R-DME-5654706

Inferred computationally, by protein orthology, from the curated human pathway; names of forms and residue numbers follow that pathway's proteins.

Part of: Downstream signaling of activated FGFR3

PMID: 11447289, 16682955, 15863030, 18452557, 9182757, 10377388

Steps in order:

Step 1: Activated FGFR3 binds FRS3
Equation: FRS3 (CG13398) + Activated FGFR3 → Activated FGFR3:FRS3
Location: plasma membrane
Where:
  Activated FGFR3 = any of Activated FGFR3b homodimer, Activated FGFR3c homodimer
  Activated FGFR3b homodimer = complex of 2 bnl(4-208), 2 Homologues of p-6Y-FGFR3b, HS
  Homologues of p-6Y-FGFR3b = any of p-6Y-FGFR3b (htl), p-6Y-FGFR3b (btl)
  p-6Y-FGFR3b (htl): with O4'-phospho-L-tyrosine at 579, O4'-phospho-L-tyrosine at 649, O4'-phospho-L-tyrosine at 650, O4'-phospho-L-tyrosine at 726, O4'-phospho-L-tyrosine at 762, O4'-phospho-L-tyrosine at 772
  p-6Y-FGFR3b (btl): with O4'-phospho-L-tyrosine at 579, O4'-phospho-L-tyrosine at 649, O4'-phospho-L-tyrosine at 650, O4'-phospho-L-tyrosine at 726, O4'-phospho-L-tyrosine at 762, O4'-phospho-L-tyrosine at 772
  HS = heparan sulfate
  Activated FGFR3c homodimer = complex of 2 bnl(31-206), 2 Homologues of p-6Y-FGFR3c, HS
  Homologues of p-6Y-FGFR3c = any of p-6Y-FGFR3c (htl), p-6Y-FGFR3c (btl)
  p-6Y-FGFR3c (htl): with O4'-phospho-L-tyrosine at 577, O4'-phospho-L-tyrosine at 647, O4'-phospho-L-tyrosine at 648, O4'-phospho-L-tyrosine at 724, O4'-phospho-L-tyrosine at 760, O4'-phospho-L-tyrosine at 770
  p-6Y-FGFR3c (btl): with O4'-phospho-L-tyrosine at 577, O4'-phospho-L-tyrosine at 647, O4'-phospho-L-tyrosine at 648, O4'-phospho-L-tyrosine at 724, O4'-phospho-L-tyrosine at 760, O4'-phospho-L-tyrosine at 770
  Activated FGFR3:FRS3 = complex of FRS3 (CG13398), Activated FGFR3
PMID: 9660748, 19187780, 10629055, 15094036
Follows, from another pathway: Autocatalytic phosphorylation of FGFR3b (in FGFR3b ligand binding and activation); Autocatalytic phosphorylation of FGFR3c (in FGFR3c ligand binding and activation)
Next: step 2

Step 2: Activated FGFR3 phosphorylates FRS3
Equation: 5 ATP [cytosol] + Activated FGFR3:FRS3 [plasma membrane] → Activated FGFR3:p-FRS3 [plasma membrane] + 5 ADP [cytosol]
Enzyme or catalyst: Activated FGFR3:FRS3 [plasma membrane], protein tyrosine kinase activity (EC 2.7.10.2)
Where:
  Activated FGFR3:p-FRS3 = complex of phospho-Dmel\CG13398(2-492) {O4'-phospho-L-tyrosine at 192, O4'-phospho-L-tyrosine at 287, O4'-phospho-L-tyrosine at 322, O4'-phospho-L-tyrosine at 417, O4'-phospho-L-tyrosine at 455}, Activated FGFR3
PMID: 9182757, 12419216
Next: step 5

Step 3: Activated FGFR3 binds FRS2
Equation: FRS2 (CG13398) + Activated FGFR3 → Activated FGFR3:FRS2
Location: plasma membrane
Where:
  Activated FGFR3:FRS2 = complex of FRS2 (CG13398), Activated FGFR3
PMID: 9660748, 10629055, 18373495
Follows, from another pathway: Autocatalytic phosphorylation of FGFR3b (in FGFR3b ligand binding and activation); Autocatalytic phosphorylation of FGFR3c (in FGFR3c ligand binding and activation)
Next: step 4

Step 4: Activated FGFR3 phosphorylates FRS2
Equation: 6 ATP [cytosol] + Activated FGFR3:FRS2 [plasma membrane] → Activated FGFR3:p-FRS2 [plasma membrane] + 6 ADP [cytosol]
Enzyme or catalyst: Activated FGFR3:FRS2 [plasma membrane], protein tyrosine kinase activity (EC 2.7.10.2)
Inhibitors (-): Activated FGFR3:p-8T-FRS2 [plasma membrane]
Where:
  Activated FGFR3:p-FRS2 = complex of phospho-Dmel\CG13398(1-508) {O4'-phospho-L-tyrosine at 436, O4'-phospho-L-tyrosine at 196, O4'-phospho-L-tyrosine at 306, O4'-phospho-L-tyrosine at 349, O4'-phospho-L-tyrosine at 392, O4'-phospho-L-tyrosine at 471}, Activated FGFR3
  Activated FGFR3:p-8T-FRS2 = complex of phospho-Dmel\CG13398(2-508) {O-phospho-L-threonine at 132, O-phospho-L-threonine at 135, O-phospho-L-threonine at 138, O-phospho-L-threonine at 376, O-phospho-L-threonine at 452, O-phospho-L-threonine at 455, O-phospho-L-threonine at 458, O-phospho-L-threonine at 463}, Activated FGFR3
PMID: 12026167, 8780727, 9182757, 9632781
Next: step 5
Leads on, in another pathway, to: Activated FGFR3:p-FRS2 binds GRB2:GAB1:PIK3R1 (in PI-3K cascade:FGFR3)

Step 5: Activated FGFR3:pFRS binds GRB2:SOS1
Equation: GRB2-1:SOS1 [cytosol] + Activated FGFR3:p-FRS [plasma membrane] → Activated FGFR3:p-FRS:GRB2:SOS1 [plasma membrane]
Where:
  GRB2-1:SOS1 = complex of drk(1-217), Sos
  Activated FGFR3:p-FRS = any of Activated FGFR3:p-FRS2, Activated FGFR3:p-FRS3
  Activated FGFR3:p-FRS:GRB2:SOS1 = complex of GRB2-1:SOS1, Activated FGFR3:p-FRS
PMID: 11447289, 8780727, 7559490, 11353842, 9182757
Next: step 6
Leads on, in another pathway, to: RAS GEFs promote RAS nucleotide exchange (in RAF/MAP kinase cascade)

Step 6: Activated FGFR3:p-FRS2:GRB2:SOS1 activates RAS nucleotide exchange
Equation: p21 RAS:GDP [plasma membrane] + GTP [cytosol] → p21 RAS:GTP [plasma membrane] + GDP [cytosol]
Enzyme or catalyst: Activated FGFR3:p-FRS:GRB2:SOS1 [plasma membrane], guanyl-nucleotide exchange factor activity
Where:
  p21 RAS:GDP = complex of mature p21 RAS, GDP
  mature p21 RAS = any of S-Farn-Me-PalmS KRAS4A (Ras85D), S-Farn-Me PalmS NRAS (Ras85D), S-Farn-Me-2xPalmS HRAS (Ras85D), S-Farn-Me KRAS4B (Ras85D)
  S-Farn-Me-PalmS KRAS4A (Ras85D): with S-farnesyl-L-cysteine methyl ester at 186, S-palmitoyl-L-cysteine at 180
  S-Farn-Me PalmS NRAS (Ras85D): with S-farnesyl-L-cysteine methyl ester at 186, S-palmitoyl-L-cysteine at 181
  S-Farn-Me-2xPalmS HRAS (Ras85D): with S-farnesyl-L-cysteine methyl ester at 186, S-palmitoyl-L-cysteine at 181, S-palmitoyl-L-cysteine at 184
  S-Farn-Me KRAS4B (Ras85D): with S-farnesyl-L-cysteine methyl ester at 185
  p21 RAS:GTP = complex of mature p21 RAS, GTP
PMID: 8493579

Step 7: Activated FGFR3 phosphorylates PPTN11
Equation: 2 ATP [cytosol] + Activated FGFR3:p-FRS:PTPN11 [plasma membrane] → Activated FGFR3:p-FRS:p-PTPN11 [plasma membrane] + 2 ADP [cytosol]
Enzyme or catalyst: Activated FGFR3:p-FRS:PTPN11 [plasma membrane], protein tyrosine kinase activity (EC 2.7.10.2)
Where:
  Activated FGFR3:p-FRS:PTPN11 = complex of Activated FGFR3:p-FRS, Ghost homologue of PTPN11
  Activated FGFR3:p-FRS:p-PTPN11 = complex of Ghost homologue of p-Y542,Y580-PTPN11, Activated FGFR3:p-FRS
PMID: 18373495, 9299490, 14534538
Next: step 8
Leads on, in another pathway, to: Activated FGFR3:p-FRS2:p-PPTN11 binds GRB2:GAB1:PI3KR1 (in PI-3K cascade:FGFR3); p-CBL:GRB2 binds p-FRS2:activated FGFR3 (in Negative regulation of FGFR3 signaling)

Step 8: Activated FGFR3:p-FRS:p-PTPN11 activates RAS nucleotide exchange
Equation: p21 RAS:GDP [plasma membrane] + GTP [cytosol] → p21 RAS:GTP [plasma membrane] + GDP [cytosol]
Positive regulators: Activated FGFR3:p-FRS:p-PTPN11 [plasma membrane]
PMID: 17227708, 18452557, 9632781

Members (7): CG13398, Ras85D, Sos, bnl, btl, drk, htl